Organism: Mus musculus (translated from human by orthology)
Evidence: text mining, prediction, high-throughput screens or automatic expansion of pathway diagrams; not curated as such by hand

Text-mined or predicted regulation:
- Prkdc (DNA-dependent protein kinase catalytic subunit) acts on [this gene product] [NetworKIN; PMID 17570479]
- Myc (Myc proto-oncogene protein) induces transcription of [this gene product] [ENCODE-proximal, ExTRI; PMID 20940401]
- Transcription factors without a cited paper, each regulates transcription of [this gene product]: Ctcf, E2f1, E2f4, Egr1, Ets1, Hnf4a, Sox2, Stat1, Tfap2c [PAZAR, DoRothEA confidence D]; Elf1 [ENCODE-proximal]; Elf5 [JASPAR, ReMap, DoRothEA confidence C]

Target: Rad50
Identifier: Q5SV02